# Agk
Organism: Rattus norvegicus (translated from human by orthology)
Evidence: text mining, prediction, high-throughput screens or automatic expansion of pathway diagrams; not curated as such by hand
Identifier: D3Z9L0

Text-mined or predicted regulation:
Transcription factors without a cited paper, each regulates transcription of Agk: A0A8I5ZMQ8, E2f4, Egr1, Esr1, Ets1, Foxa1, Gata2, Gata3, Prdm14, Spi1, Tfap2c [PAZAR, DoRothEA confidence D]; Foxj2 [ReMap, DoRothEA confidence D]